Protein biosynthesis > organelle machinery > plastidial ribosome > small ribosomal subunit proteome > component psRPS20
Zostera marina, MapMan bin assignment (PLAZA 5.0)

Identifier: 17.7.2.2.20
Parent bin: Protein biosynthesis > organelle machinery > plastidial ribosome > small ribosomal subunit proteome

Genes assigned to this bin (1):
- Zosma06g25340
